Organism: Flavobacterium hydrocarbonoxydans. Proteins placed by automatic annotation (unreviewed entries).

Sub-pathway: 2-hydroxy-3-oxobutyl phosphate from D-ribulose 5-phosphate
Step 1 of 1: 3,4-dihydroxy-2-butanone-4-phosphate synthase (EC 4.1.99.12). Genes: ribB (GON26_13870, A0A6I4NR38)
  D-ribulose 5-phosphate = (2S)-2-hydroxy-3-oxobutyl phosphate + formate + H(+) [RHEA:18457]

Sub-pathway: 5-amino-6-(D-ribitylamino)uracil from GTP
Step 2 of 4: diaminohydroxyphosphoribosylaminopyrimidine deaminase (EC 3.5.4.26); 5-amino-6-(5-phosphoribosylamino)uracil reductase (EC 1.1.1.193). Genes: ribD (GON26_18745, A0A6I4NZB8)
  2,5-diamino-6-hydroxy-4-(5-phosphoribosylamino)-pyrimidine + H2O + H(+) = 5-amino-6-(5-phospho-D-ribosylamino)uracil + NH4(+) [RHEA:21868]
  5-amino-6-(5-phospho-D-ribitylamino)uracil + NADP(+) = 5-amino-6-(5-phospho-D-ribosylamino)uracil + NADPH + H(+) [RHEA:17845]

Sub-pathway: riboflavin from 2-hydroxy-3-oxobutyl phosphate and 5-amino-6-(D-ribitylamino)uracil
Step 1 of 2: 6,7-dimethyl-8-ribityllumazine synthase (EC 2.5.1.78). Genes: ribH (GON26_09535, A0A6I4NPW4)
  (2S)-2-hydroxy-3-oxobutyl phosphate + 5-amino-6-(D-ribitylamino)uracil = 6,7-dimethyl-8-(1-D-ribityl)lumazine + phosphate + 2 H2O + H(+) [RHEA:26152]

Pathway: riboflavin biosynthesis (cofactor biosynthesis) in Flavobacterium hydrocarbonoxydans.
